Benzoate degradation - Bradyrhizobium roseum
KEGG pathway bros00362
Organism: Bradyrhizobium roseum (Prokaryotes > Bacteria > Alphaproteobacteria > Bradyrhizobium)
Genes are placed on KEGG's reference pathway by orthology. The organism may not use every step.
Only part of this genome's gene assignments is listed here.
Class: Metabolism > Xenobiotics biodegradation and metabolism

Reactions
- Cyclohexane-1-carboxylate => trans-4-Hydroxycyclohexanecarboxylate. Cyclohexane-1-carboxylate + 2 Reduced ferredoxin + Oxygen + 2 H+ <=> trans-4-Hydroxycyclohexanecarboxylate + 2 Oxidized ferredoxin + H2O (R13327, EC 1.14.15.40). Catalysed by 3-phenylpropionate/trans-cinnamate dioxygenase ferredoxin reductase component: QUH67_26535.
- 2-Maleylacetate => 3-Oxoadipate. 3-Oxoadipate + NAD+ <=> 2-Maleylacetate + NADH + H+ (R02988, EC 1.3.1.32). Catalysed by maleylacetate reductase: QUH67_02880.
- 3-Oxoadipyl-CoA => Succinyl-CoA + Acetyl-CoA. Succinyl-CoA + Acetyl-CoA <=> CoA + 3-Oxoadipyl-CoA (R00829, EC 2.3.1.174). Catalysed by 3-oxoadipyl-CoA thiolase: pcaF (QUH67_34025).
- 2-Maleylacetate => 3-Oxoadipate. 3-Oxoadipate + NADP+ <=> 2-Maleylacetate + NADPH + H+ (R02989, EC 1.3.1.32). Catalysed by maleylacetate reductase: QUH67_02880.
- 3,4-Dihydroxybenzoate => 3-Carboxy-cis,cis-muconate. 3,4-Dihydroxybenzoate + Oxygen <=> 3-Carboxy-cis,cis-muconate (R01631, EC 1.13.11.3). Catalysed by protocatechuate 3,4-dioxygenase, alpha subunit: pcaG (QUH67_34015); protocatechuate 3,4-dioxygenase, beta subunit: pcaH (QUH67_34020).
- 3-Carboxy-cis,cis-muconate => 2-Carboxy-2,5-dihydro-5-oxofuran-2-acetate. 2-Carboxy-2,5-dihydro-5-oxofuran-2-acetate <=> 3-Carboxy-cis,cis-muconate (R03307, EC 5.5.1.2). Catalysed by 3-carboxy-cis,cis-muconate cycloisomerase: pcaB (QUH67_17320), QUH67_24270.
- 2-Carboxy-2,5-dihydro-5-oxofuran-2-acetate <=> 2-Oxo-2,3-dihydrofuran-5-acetate. 2-Carboxy-2,5-dihydro-5-oxofuran-2-acetate <=> 2-Oxo-2,3-dihydrofuran-5-acetate + CO2 (R03470, EC 4.1.1.44). Catalysed by 4-carboxymuconolactone decarboxylase: QUH67_13605, QUH67_13650, QUH67_24280, QUH67_33880.
- 4-Hydroxybenzoate <=> 3,4-Dihydroxybenzoate. 4-Hydroxybenzoate + Oxygen + NADPH + H+ <=> 3,4-Dihydroxybenzoate + NADP+ + H2O (R01298, EC 1.14.13.2). Catalysed by p-hydroxybenzoate 3-monooxygenase: pobA (QUH67_04200).
- 4-Hydroxybenzoyl-CoA => 4-Hydroxybenzoate. 4-Hydroxybenzoyl-CoA + H2O <=> 4-Hydroxybenzoate + CoA (R01301, EC 3.1.2.23). Catalysed by 4-hydroxybenzoyl-CoA thioesterase: QUH67_04240.
- Benzoyl-CoA => 2,3-Epoxy-2,3-dihydrobenzoyl-CoA. Benzoyl-CoA + NADPH + H+ + Oxygen <=> 2,3-Epoxy-2,3-dihydrobenzoyl-CoA + NADP+ + H2O (R09555, EC 1.14.13.208). Catalysed by benzoyl-CoA 2,3-epoxidase subunit B: boxB (QUH67_33645).
- 2,3-Epoxy-2,3-dihydrobenzoyl-CoA => 3,4-Didehydroadipyl-CoA semialdehyde. 2,3-Epoxy-2,3-dihydrobenzoyl-CoA + 2 H2O <=> 3,4-Didehydroadipyl-CoA semialdehyde + Formate (R09556, EC 4.1.2.44). Catalysed by benzoyl-CoA-dihydrodiol lyase: boxC (QUH67_33650).
- Pimeloyl-CoA => 6-Carboxyhex-2-enoyl-CoA. Pimeloyl-CoA + NAD+ <=> 6-Carboxyhex-2-enoyl-CoA + NADH + H+ (R05311, EC 1.3.1.62). Catalysed by pimeloyl-CoA dehydrogenase large subunit: pimC (QUH67_04330); pimeloyl-CoA dehydrogenase small subunit: pimD (QUH67_04335).
- 3-Hydroxypimeloyl-CoA => 3-Oxopimeloyl-CoA. 3-Hydroxypimeloyl-CoA + NAD+ <=> 3-Oxopimeloyl-CoA + NADH + H+ (R05305, EC 1.1.1.35). Catalysed by 3-hydroxyacyl-CoA dehydrogenase / enoyl-CoA hydratase / 3-hydroxybutyryl-CoA epimerase: QUH67_03425, QUH67_28715; 3-hydroxyacyl-CoA dehydrogenase: QUH67_04320.
- Crotonoyl-CoA => (S)-3-Hydroxybutanoyl-CoA. (S)-3-Hydroxybutanoyl-CoA <=> Crotonoyl-CoA + H2O (R03026, EC 4.2.1.17). Catalysed by enoyl-CoA hydratase: QUH67_12135; 3-hydroxyacyl-CoA dehydrogenase / enoyl-CoA hydratase / 3-hydroxybutyryl-CoA epimerase: QUH67_03425, QUH67_28715.
- (S)-3-Hydroxybutanoyl-CoA => Acetoacetyl-CoA. (S)-3-Hydroxybutanoyl-CoA + NADP+ <=> Acetoacetyl-CoA + NADPH + H+ (R01976, EC 1.1.1.157). Catalysed by 3-hydroxybutyryl-CoA dehydrogenase: QUH67_06770, QUH67_22045, QUH67_31480.
- Acetoacetyl-CoA => Acetyl-CoA. 2 Acetyl-CoA <=> CoA + Acetoacetyl-CoA (R00238, EC 2.3.1.9). Catalysed by acetyl-CoA C-acetyltransferase: QUH67_03015, QUH67_03420, QUH67_09325, QUH67_11215, QUH67_14360, QUH67_20825, QUH67_26105, QUH67_27330, QUH67_28720, QUH67_31945.
- 2-Pyrone-4,6-dicarboxylate => (1E)-4-Oxobut-1-ene-1,2,4-tricarboxylate. 2-Pyrone-4,6-dicarboxylate + H2O <=> (1E)-4-Oxobut-1-ene-1,2,4-tricarboxylate (R04277, EC 3.1.1.57). Catalysed by 2-pyrone-4,6-dicarboxylate lactonase: QUH67_21775.
